Valine, leucine and isoleucine degradation - Azospirillum doebereinerae
KEGG pathway adj00280
Organism: Azospirillum doebereinerae (Prokaryotes > Bacteria > Alphaproteobacteria > Azospirillum)
The steps and any description are KEGG's general ones. This genome's genes are matched to them by orthology.
Class: Metabolism > Amino acid metabolism

Propanoyl-CoA metabolism, propanoyl-CoA => succinyl-CoA (module M00741, complete in this genome):
Step 1: Propanoyl-CoA => (S)-Methylmalonyl-CoA. ATP + Propanoyl-CoA + HCO3- <=> ADP + Orthophosphate + (S)-Methylmalonyl-CoA (R01859, EC 6.4.1.3). Catalysed by propionyl-CoA carboxylase alpha subunit: ACIU1J_27950; propionyl-CoA carboxylase beta subunit: ACIU1J_27945.
Step 2: (S)-Methylmalonyl-CoA <=> (R)-Methylmalonyl-CoA. (R)-Methylmalonyl-CoA <=> (S)-Methylmalonyl-CoA (R02765, EC 5.1.99.1). Catalysed by methylmalonyl-CoA/ethylmalonyl-CoA epimerase: mce (ACIU1J_19250).
Step 3: (R)-Methylmalonyl-CoA <=> Succinyl-CoA (R00833, EC 5.4.99.2). Catalysed by methylmalonyl-CoA mutase: scpA (ACIU1J_27955).

Leucine degradation, leucine => acetoacetate + acetyl-CoA (module M00036, partly present):
Step 1: L-Leucine <=> 4-Methyl-2-oxopentanoate. L-Leucine + 2-Oxoglutarate <=> 4-Methyl-2-oxopentanoate + L-Glutamate (R01090, EC 2.6.1.42). Catalysed by branched-chain amino acid aminotransferase: ACIU1J_08540, ACIU1J_14430, ACIU1J_25495.
Step 2: 4-Methyl-2-oxopentanoate + Enzyme N6-(lipoyl)lysine => [Dihydrolipoyllysine-residue (2-methylpropanoyl)transferase] S-(3-methylbutanoyl)dihydrolipoyllysine. Reaction R07601 then R07602. No gene is listed for this step.
Step 3: [Dihydrolipoyllysine-residue (2-methylpropanoyl)transferase] S-(3-methylbutanoyl)dihydrolipoyllysine => 3-Methylbutanoyl-CoA + Enzyme N6-(dihydrolipoyl)lysine. Reaction R04097. No gene is listed for this step.
Step 4: Enzyme N6-(dihydrolipoyl)lysine => Enzyme N6-(lipoyl)lysine. Enzyme N6-(dihydrolipoyl)lysine + NAD+ <=> Enzyme N6-(lipoyl)lysine + NADH + H+ (R07618, EC 1.8.1.4). Catalysed by dihydrolipoyl dehydrogenase: lpdA (ACIU1J_00490), lpdA (ACIU1J_03075).
Step 5: From the product of step 3: 3-Methylbutanoyl-CoA => 3-Methylcrotonyl-CoA. 3-Methylbutanoyl-CoA + FAD <=> 3-Methylcrotonyl-CoA + FADH2 (R04095, EC 1.3.8.4, 1.3.8.7). Catalysed by acyl-CoA dehydrogenase: ACIU1J_19800, ACIU1J_23010, ACIU1J_23725, ACIU1J_24585; isovaleryl-CoA dehydrogenase: ACIU1J_18235.
Step 6: 3-Methylcrotonyl-CoA => 3-Methylglutaconyl-CoA. ATP + 3-Methylcrotonyl-CoA + HCO3- <=> ADP + Orthophosphate + 3-Methylglutaconyl-CoA (R04138, EC 6.4.1.4). Catalysed by 3-methylcrotonyl-CoA carboxylase alpha subunit: ACIU1J_18210; 3-methylcrotonyl-CoA carboxylase beta subunit: ACIU1J_18220.
Step 7: 3-Methylglutaconyl-CoA <=> (S)-3-Hydroxy-3-methylglutaryl-CoA. (S)-3-Hydroxy-3-methylglutaryl-CoA <=> 3-Methylglutaconyl-CoA + H2O (R02085, EC 4.2.1.18). Catalysed by methylglutaconyl-CoA hydratase: ACIU1J_18215.
Step 8: (S)-3-Hydroxy-3-methylglutaryl-CoA => Acetoacetate. Reaction R01360. No gene is listed for this step.

Further reactions:
- L-Leucine <=> 4-Methyl-2-oxopentanoate. L-Leucine + H2O + NAD+ <=> 4-Methyl-2-oxopentanoate + Ammonia + NADH + H+ (R01088, EC 1.4.1.9). Catalysed by leucine dehydrogenase: ACIU1J_20270.
- (S)-2-Methylbutanoyl-CoA => 2-Methylbut-2-enoyl-CoA. (S)-2-Methylbutanoyl-CoA + Acceptor <=> 2-Methylbut-2-enoyl-CoA + Reduced acceptor (R03172, EC 1.3.8.1, 1.3.8.7). Catalysed by butyryl-CoA dehydrogenase: ACIU1J_15135, ACIU1J_18225; acyl-CoA dehydrogenase: ACIU1J_19800, ACIU1J_23010, ACIU1J_23725, ACIU1J_24585.
- 2-Methylbut-2-enoyl-CoA => (2S,3S)-3-Hydroxy-2-methylbutanoyl-CoA. (2S,3S)-3-Hydroxy-2-methylbutanoyl-CoA <=> 2-Methylbut-2-enoyl-CoA + H2O (R04204, EC 4.2.1.17). Catalysed by enoyl-CoA hydratase: ACIU1J_12865.
- 2-Methylacetoacetyl-CoA => Propanoyl-CoA + Acetyl-CoA. Propanoyl-CoA + Acetyl-CoA <=> CoA + 2-Methylacetoacetyl-CoA (R00927, EC 2.3.1.16). Catalysed by acetyl-CoA acyltransferase: ACIU1J_17945, ACIU1J_19330, ACIU1J_24575.
- Acetyl-CoA <=> Acetoacetyl-CoA. 2 Acetyl-CoA <=> CoA + Acetoacetyl-CoA (R00238, EC 2.3.1.16, 2.3.1.9). Catalysed by acetyl-CoA C-acetyltransferase: ACIU1J_13965, ACIU1J_17590, ACIU1J_18230, ACIU1J_19755, ACIU1J_23405, bktB (ACIU1J_24605), ACIU1J_28665, ACIU1J_30270; acetyl-CoA acyltransferase: ACIU1J_17945, ACIU1J_19330, ACIU1J_24575.
- 2-Methylpropanoyl-CoA => 2-Methylprop-2-enoyl-CoA. 2-Methylpropanoyl-CoA + Acceptor <=> 2-Methylprop-2-enoyl-CoA + Reduced acceptor (R02661, EC 1.3.8.1, 1.3.8.7). Catalysed by butyryl-CoA dehydrogenase: ACIU1J_15135, ACIU1J_18225; acyl-CoA dehydrogenase: ACIU1J_19800, ACIU1J_23010, ACIU1J_23725, ACIU1J_24585.
- 2-Methylprop-2-enoyl-CoA => (S)-3-Hydroxyisobutyryl-CoA. 2-Methylprop-2-enoyl-CoA + H2O <=> (S)-3-Hydroxyisobutyryl-CoA (R04224, EC 4.2.1.17). Catalysed by enoyl-CoA hydratase: ACIU1J_12865.
- (S)-3-Hydroxyisobutyrate <=> (S)-Methylmalonate semialdehyde. (S)-3-Hydroxyisobutyrate + NAD+ <=> (S)-Methylmalonate semialdehyde + NADH + H+ (R05066, EC 1.1.1.31). Catalysed by 3-hydroxyisobutyrate dehydrogenase: mmsB (ACIU1J_25885), mmsB (ACIU1J_28770).
- (S)-Methylmalonate semialdehyde => Methylmalonate. (S)-Methylmalonate semialdehyde + NAD+ + H2O <=> Methylmalonate + NADH + H+ (R03869, EC 1.2.1.3). Catalysed by aldehyde dehydrogenase (NAD+): ACIU1J_12720, ACIU1J_25895.
- Methylmalonate => (R)-Methylmalonyl-CoA. Methylmalonate + CoA + ATP <=> (R)-Methylmalonyl-CoA + AMP + Diphosphate (R03383, EC 6.2.1.-). Catalysed by malonyl-CoA/methylmalonyl-CoA synthetase: ACIU1J_14940, ACIU1J_25875.
- 3-Methylcrotonyl-CoA <=> 3-Hydroxyisovaleryl-CoA. 3-Hydroxyisovaleryl-CoA <=> 3-Methylcrotonyl-CoA + H2O (R04137, EC 4.2.1.17). Catalysed by enoyl-CoA hydratase: ACIU1J_12865.
- Acetoacetate => Acetoacetyl-CoA. ATP + Acetoacetate + CoA <=> AMP + Diphosphate + Acetoacetyl-CoA (R01357, EC 6.2.1.16). Catalysed by acetoacetyl-CoA synthetase: ACIU1J_05190.
- L-Valine <=> 3-Methyl-2-oxobutanoic acid. L-Valine + 2-Oxoglutarate <=> 3-Methyl-2-oxobutanoic acid + L-Glutamate (R01214, EC 2.6.1.42). Catalysed by branched-chain amino acid aminotransferase: ACIU1J_08540, ACIU1J_14430, ACIU1J_25495.
- L-Valine <=> 3-Methyl-2-oxobutanoic acid. L-Valine + H2O + NAD+ <=> 3-Methyl-2-oxobutanoic acid + Ammonia + NADH + H+ (R01434, EC 1.4.1.9). Catalysed by leucine dehydrogenase: ACIU1J_20270.
- 2-Methyl-3-oxopropanoate => Propanoyl-CoA. 2-Methyl-3-oxopropanoate + CoA + NAD+ <=> Propanoyl-CoA + CO2 + NADH + H+ (R00922, EC 1.2.1.27). Catalysed by malonate-semialdehyde dehydrogenase (acetylating) / methylmalonate-semialdehyde dehydrogenase: ACIU1J_28760.
- L-Isoleucine <=> (S)-3-Methyl-2-oxopentanoic acid. L-Isoleucine + 2-Oxoglutarate <=> (S)-3-Methyl-2-oxopentanoic acid + L-Glutamate (R02199, EC 2.6.1.42). Catalysed by branched-chain amino acid aminotransferase: ACIU1J_08540, ACIU1J_14430, ACIU1J_25495.
- L-3-Aminoisobutanoate <=> (S)-Methylmalonate semialdehyde. L-Alanine + (S)-Methylmalonate semialdehyde <=> Pyruvate + L-3-Aminoisobutanoate (R04187, EC 2.6.1.18). Catalysed by beta-alanine--pyruvate transaminase: ACIU1J_22040.
- L-3-Aminoisobutanoate <=> (S)-Methylmalonate semialdehyde. L-3-Aminoisobutanoate + 2-Oxoglutarate <=> (S)-Methylmalonate semialdehyde + L-Glutamate (R04188, EC 2.6.1.22). Catalysed by 4-aminobutyrate aminotransferase / (S)-3-amino-2-methylpropionate transaminase / 5-aminovalerate transaminase: gabT (ACIU1J_18915).

Modules complete in this genome:
- Propanoyl-CoA metabolism, propanoyl-CoA => succinyl-CoA (M00741)
